One subsystem of EMBL GEMs Sharpea azabuensis DSM 18934, a genome-scale metabolic model of Sharpea azabuensis DSM 18934: 3 reactions and 8 genes.
The model file names no subsystems; reactions are grouped by the subsystem or pathway that their identifiers have in BiGG, VMH, KEGG or MetaCyc, so a group may be only a fragment of its pathway.

reaction | equation | compartment | EC | gene rule | PMID
L-arginine transport via ABC system | ATP [cytosol] + H2O [cytosol] + L-Arginine [extracellular space] => ADP [cytosol] + L-Arginine [cytosol] + H+ [cytosol] + Phosphate [cytosol] | several | 3.6.3.21 | T529_RS0100455 and T529_RS0100765 and T529_RS0100775 | -
Raffinose transport via ABC system (import) | ATP [cytosol] + H2O [cytosol] + Raffinose [extracellular space] => ADP [cytosol] + H+ [cytosol] + Phosphate [cytosol] + Raffinose [cytosol] | several | - | - | -
L-threonine transport via ABC system | ATP [cytosol] + H2O [cytosol] + L-Threonine [extracellular space] => ADP [cytosol] + H+ [cytosol] + Phosphate [cytosol] + L-Threonine [cytosol] | several | - | T529_RS0108895 and T529_RS0108900 and T529_RS0108905 and T529_RS0108910 and T529_RS0108915 | -

Subsystem: ATP-driven transport